Organism: Alloprevotella tannerae ATCC 51259
Category: Metabolite Pathway / Metabolic
Propagated by homology from SMP0000848

Summary
The CoA biosynthesis requires compounds from two other pathways: aspartate metabolism and valine biosynthesis. It requires a Beta-Alanine and R-pantoate. The compound (R)-pantoate is generated in two reactions, as shown by the interaction of alpha-ketoisovaleric acid, 5,10 methylene-THF and water through a 3-methyl-2-oxobutanoate hydroxymethyltransferase resulting in a tetrahydrofolic acid and a 2-dehydropantoate. 2-dehydropantoate interacts with hydrogen through a NADPH driven acetohydroxy acid isomeroreductase resulting in the release of NADP and R-pantoate. On the other hand L-aspartic acid interacts with a hydrogen ion and gets decarboxylated through an Aspartate 1- decarboxylase resulting in a carbon dioxide and a Beta-alanine. Beta-alanine and R-pantoate interact with an ATP driven pantothenate synthetase resulting in pyrophosphate, AMP, hydrogen ion and pantothenic acid. Pantothenic acid is phosphorylated through a ATP-driven pantothenate kinase resulting in a ADP, a hydrogen ion and D-4'-Phosphopantothenate. The latter interacts with a CTP and a L-cysteine resulting in a fused 4'phosphopantothenoylcysteine decarboxylase and phosphopantothenoylcysteine synthetase resulting in a hydrogen ion, a pyrophosphate, a CMP and 4-phosphopantothenoylcysteine. The latter compound interacts with a hydrogen ion through a fused 4'-phosphopantothenoylcysteine decarboxylase and phosphopantothenoylcysteine synthetase resulting in the release of carbon dioxide and 4-phosphopantetheine. 4-phosphopantetheine reacts with ATP, hydrogen ion and an phosphopantetheine adenylyltransferase resulting in a release of pyrophosphate, and dephospho-CoA. Dephospho-CoA reacts with an ATP driven dephospho-CoA kinase resulting in a ADP , a hydrogen ion and a Coenzyme A. Dephospho-CoA also reacts with 2-(5''-triphosphoribosyl)-3'-dephosphocoenzyme-A synthase (citG) to form both adenine and 2'-(5-Triphosphoribosyl)-3'-dephospho-CoA. In this pathway, all enzymes are essential for the cell growth. Biosynthetic pathway for producing CoA is same for most organisms (with exception of differences in the functionality of involved enzymes). In plants, every step is catalyzed by monofunctional enzymes instead of biofunctional enzymes.

Reactions among these elements
1. 4'-phosphopantetheine + Adenosine triphosphate + Hydrogen Ion => Pyrophosphate + Dephospho-CoA; catalyst: phosphopantetheine adenylyltransferase
2. Dephospho-CoA + Adenosine triphosphate => Hydrogen Ion + Adenosine diphosphate + Coenzyme A; catalyst: dephospho-CoA kinase
3. L-Aspartic acid + Hydrogen Ion => Carbon dioxide + β-alanine; catalyst: aspartate 1-decarboxylase
4. β-Alanine + Adenosine triphosphate + (R)-pantoate => Adenosine monophosphate + Pyrophosphate + Hydrogen Ion + Pantothenic acid; catalyst: pantothenate synthetase
5. β-Alanine + Adenosine triphosphate => Adenosine monophosphate + Pyrophosphate + Hydrogen Ion; catalyst: pantothenate synthetase
6. α-Ketoisovaleric acid + 5,10-Methylene-THF + Water => Tetrahydrofolic acid + 2-dehydropantoate; catalyst: 3-methyl-2-oxobutanoate hydroxymethyltransferase

Proteins
3-methyl-2-oxobutanoate hydroxymethyltransferase; Pantothenate synthetase; Coenzyme A biosynthesis bifunctional protein coaBC; Phosphopantetheine adenylyltransferase; Dephospho-CoA kinase; Aspartate 1-decarboxylase

Genes in the diagram
coaBC

Compounds and other labels in the diagram
(R)-pantoate; 2'-(5-Triphosphoribosyl)-3'-dephospho-CoA; 2,3-Dihydroxyisovaleric acid; 2-dehydropantoate; 4'-phosphopantetheine; 4'-Phosphopantothenoylcysteine; 5,10-Methylene-THF; Adenine; Adenosine diphosphate; Adenosine monophosphate; Adenosine triphosphate; Aspartate; Carbon dioxide; Coenzyme A; Cytidine monophosphate; Cytidine triphosphate; D-4'-Phosphopantothenate; Dephospho-CoA; Hydrogen Ion; L-Aspartic acid; L-Cysteine; NADP; NADPH; Pantothenic acid; Pyrophosphate; Tetrahydrofolic acid; Water; α-Ketoisovaleric acid; β-Alanine

Pathway: Pantothenate and CoA Biosynthesis (SMP0318181, PW323849)